# ECM-receptor interaction - Diprion similis
KEGG pathway dsm04512
Organism: Diprion similis (Eukaryotes > Animals > Insects > Hymenoptera)
Projected from a reference pathway through KEGG orthologs, so not all of it need apply to this organism.
Class: Environmental Information Processing > Signaling molecules and interaction

The extracellular matrix (ECM) consists of a complex mixture of structural and functional macromolecules and serves an important role in tissue and organ morphogenesis and in the maintenance of cell and tissue structure and function. Specific interactions between cells and the ECM are mediated by transmembrane molecules, mainly integrins and perhaps also proteoglycans, CD36, or other cell-surface-associated components. These interactions lead to a direct or indirect control of cellular activities such as adhesion, migration, differentiation, proliferation, and apoptosis. In addition, integrins function as mechanoreceptors and provide a force-transmitting physical link between the ECM and the cytoskeleton. Integrins are a family of glycosylated, heterodimeric transmembrane adhesion receptors that consist of noncovalently bound alpha- and beta-subunits.

## Interactions and regulation (reference wiring, genes placed by orthology)
* Col4a1 group (Col4a1, 124404842 [COL2A], 124406094 [COL4A], 124415945 [COL4A], 124407674 [COL9A]) activates mys/124405055 [ITGB1].
* LanB2 group (LanB2, wb, LanA, 124410810 [LAMB1], 124411452 [LAMB1]) activates mys/124405055 [ITGB1].
* Col4a1 group activates mys/124405055 [ITGB1].
* LanB2 group activates mys/124405055 [ITGB1].
* LanB2 group activates mys/124405055 [ITGB1].
* Tsp activates mys/124405055 [ITGB1].
* Col4a1 group activates mys/124405055 [ITGB1].
* Col4a1 group activates the complex of 124411445 [ITGA9] + mys/124405055 [ITGB1].
* LanB2 group activates the complex of 124411445 [ITGA9] + mys/124405055 [ITGB1].
* Tsp activates 124410925 [ITGA2B].
* LanB2 group activates 124404334 [SV2] group (124404334 [SV2], 124406953 [SV2], 124408093 [SV2], 124408094 [SV2], 124409854 [SV2], 124409998 [SV2], 124411921 [SV2]).
* Col4a1 group activates mys/124405055 [ITGB1].
* Col4a1 group activates mys/124405055 [ITGB1].
* LanB2 group activates mys/124405055 [ITGB1].
* LanB2 group activates mys/124405055 [ITGB1].

## Genes
* 124404842: fibril-forming collagen alpha chain-like [K19719]
* Col4a1 (124406088): collagen alpha-2(IV) chain isoform X1 [K06237]
* 124406094: collagen alpha-5(IV) chain-like [K06237]
* 124415945: collagen alpha-2(IV) chain-like [K06237]
* 124407674: collagen alpha-3(IX) chain-like isoform X1 [K08131]
* wb (124405966): laminin subunit alpha-1 [K05637]
* LanA (124413936): laminin subunit alpha [K06240]
* 124410810: laminin subunit beta-1-like isoform X1 [K05636]
* 124411452: laminin subunit beta-1-like [K05636]
* LanB2 (124404437): laminin subunit gamma-1 [K05635]
* Tsp (124416522): cartilage oligomeric matrix protein isoform X1 [K04659]
* 124410925: integrin alpha-9-like [K06476]
* 124414146: integrin alpha-9-like [K06483]
* 124411445: integrin alpha-PS2-like [K06585]
* 124405055: integrin beta-PS-like [K05719]
* mys (124405433): integrin beta-PS [K05719]
* 124404334: synaptic vesicle glycoprotein 2C-like [K06258]
* 124406953: synaptic vesicle glycoprotein 2C-like [K06258]
* 124408093: synaptic vesicle glycoprotein 2C-like isoform X1 [K06258]
* 124408094: synaptic vesicle glycoprotein 2B-like [K06258]
* 124409854: synaptic vesicle glycoprotein 2C-like isoform X1 [K06258]
* 124409998: synaptic vesicle glycoprotein 2B-like isoform X1 [K06258]
* 124411921: synaptic vesicle glycoprotein 2B [K06258]
